Organism: Oryza sativa Japonica Group
Source: MapMan bin assignment (MapMan store resource 541)

Genes assigned to this bin (3):
- LOC4337490 (probable receptor-like protein kinase At1g49730)
- LOC9268361 (probable receptor-like protein kinase At1g49730)
- LOC4342445 (probable receptor-like protein kinase At1g49730)

MapMan bin: Protein modification > phosphorylation > TKL protein kinase superfamily > URK kinase families > protein kinase (URK-1)
Identifier: 18.4.1.29.1
Parent bin: Protein modification > phosphorylation > TKL protein kinase superfamily > URK kinase families
